Phosphatidylglycerol biosynthesis in Caballeronia sordidicola

Class: Phospholipid metabolism. Proteins placed by automatic annotation (unreviewed entries).

Sub-pathway: phosphatidylglycerol from CDP-diacylglycerol
Step 2 of 2: phosphatidylglycerophosphatase (EC 3.1.3.27). Genes: AWB64_06087 (A0A158IFZ7), BSU04_00160 (A0A226XC95), PAMC26510_12295 (A0A242MXC7)
  a 1,2-diacyl-sn-glycero-3-phospho-(1'-sn-glycero-3'-phosphate) + H2O = a 1,2-diacyl-sn-glycero-3-phospho-(1'-sn-glycerol) + phosphate [RHEA:33751]
